CTP biosynthesis via salvage pathway in Pseudoalteromonas piratica

Class: Pyrimidine metabolism. Proteins placed by automatic annotation (unreviewed entries).

Sub-pathway: CTP from cytidine
Step 1 of 3: uridine/cytidine kinase (EC 2.7.1.48). Genes: udk (OM33_15305, A0A0A7EIM6)
  cytidine + ATP = CMP + ADP + H(+) [RHEA:24674]
  uridine + ATP = UMP + ADP + H(+) [RHEA:16825]
